A KEGG organism pathway
Organism: Vibrio sinaloensis (Prokaryotes > Bacteria > other Gammaproteobacteria > Vibrio)
Genes are placed on KEGG's reference pathway by orthology. The organism may not use every step.
Only part of this genome's gene assignments is listed here.

[Interactions and regulation (reference wiring, genes placed by orthology)]
  sapA binds MTO69_08085 [sapB].
  MTO69_08095 [sapD] binds MTO69_08085 [sapB].
  vexH/MTO69_13220 [acrB] binds tolC.
  lpxA activates KDO2-lipid A.

[Genes]
  lpxA (MTO69_03175): acyl-ACP--UDP-N-acetylglucosamine O-acyltransferase [K00677; EC 2.3.1.129]
  MTO69_01365: N-acetylmuramoyl-L-alanine amidase [K01448; EC 3.5.1.28]
  MTO69_00125: thiol:disulfide interchange protein DsbA\/DsbL [K03673; EC 1.8.4.15]
  MTO69_18845: phosphoethanolamine--lipid A transferase [K03760; EC 2.7.8.43]
  MTO69_02920: peptidylprolyl isomerase [K03767; EC 5.2.1.8]
  MTO69_02590: DegQ family serine endoprotease [K04771; EC 3.4.21.107]
  cpxA (MTO69_01095): envelope stress sensor histidine kinase CpxA [K07640; EC 2.7.13.3]
  tolC (MTO69_02550): outer membrane channel protein TolC [K12340]
  vexH (MTO69_03365): vibriobactin export RND transporter permease subunit VexH [K18138]
  MTO69_13220: multidrug efflux RND transporter permease subunit [K18138]
  sapA (MTO69_08080): cationic peptide transport system substrate-binding protein [K19226]
  MTO69_08085: ABC transporter permease subunit [K19227]
  sapC (MTO69_08090): cationic peptide transport system permease protein [K19228]
  MTO69_08095: ATP-binding cassette domain-containing protein [K19229]

Name of this pathway: Cationic antimicrobial peptide (CAMP) resistance - Vibrio sinaloensis
KEGG pathway vsi01503
Class: Human Diseases > Drug resistance: antimicrobial
